Nucleotide metabolism > deoxynucleotides > catabolism > dCMP deaminase
Ananas comosus, MapMan bin assignment (PLAZA 5.0)

Identifier: 6.3.3.1
Parent bin: Nucleotide metabolism > deoxynucleotides > catabolism

Genes assigned to this bin (1):
- Aco015108
